Organism: Sphingopyxis bauzanensis. Proteins placed by automatic annotation (unreviewed entries).

Sub-pathway: isopentenyl diphosphate from 1-deoxy-D-xylulose 5-phosphate
Step 1 of 6: 1-deoxy-D-xylulose-5-phosphate reductoisomerase (EC 1.1.1.267). Genes: dxr (CDQ92_01405, A0A246K1P9)
  2-C-methyl-D-erythritol 4-phosphate + NADP(+) = 1-deoxy-D-xylulose 5-phosphate + NADPH + H(+) [RHEA:13717]
Step 3 of 6: 4-(cytidine 5'-diphospho)-2-C-methyl-D-erythritol kinase (EC 2.7.1.148). Genes: ispE (CDQ92_14725, A0A246JST9)
  4-CDP-2-C-methyl-D-erythritol + ATP = 4-CDP-2-C-methyl-D-erythritol 2-phosphate + ADP + H(+) [RHEA:18437]
Step 4 of 6: 2-C-methyl-D-erythritol 2,4-cyclodiphosphate synthase (EC 4.6.1.12); 2-C-methyl-D-erythritol 4-phosphate cytidylyltransferase (EC 2.7.7.60). Genes: ispDF (CDQ92_12955, A0A246JRQ4)
  4-CDP-2-C-methyl-D-erythritol 2-phosphate = 2-C-methyl-D-erythritol 2,4-cyclic diphosphate + CMP [RHEA:23864]
  2-C-methyl-D-erythritol 4-phosphate + CTP + H(+) = 4-CDP-2-C-methyl-D-erythritol + diphosphate [RHEA:13429]
Step 5 of 6: (E)-4-hydroxy-3-methylbut-2-enyl-diphosphate synthase (flavodoxin) (EC 1.17.7.3). Genes: ispG (CDQ92_06360, A0A246K2C9)
  (2E)-4-hydroxy-3-methylbut-2-enyl diphosphate + oxidized [flavodoxin] + H2O + 2 H(+) = 2-C-methyl-D-erythritol 2,4-cyclic diphosphate + reduced [flavodoxin] [RHEA:43604]
Step 6 of 6: 4-hydroxy-3-methylbut-2-enyl diphosphate reductase (EC 1.17.7.4). Genes: ispH (CDQ92_07155, A0A246JUY4)
  dimethylallyl diphosphate + 2 oxidized [2Fe-2S]-[ferredoxin] + H2O = (2E)-4-hydroxy-3-methylbut-2-enyl diphosphate + 2 reduced [2Fe-2S]-[ferredoxin] + 2 H(+) [RHEA:24825]
  isopentenyl diphosphate + 2 oxidized [2Fe-2S]-[ferredoxin] + H2O = (2E)-4-hydroxy-3-methylbut-2-enyl diphosphate + 2 reduced [2Fe-2S]-[ferredoxin] + 2 H(+) [RHEA:24488]

Pathway: isopentenyl diphosphate biosynthesis via DXP pathway (isoprenoid biosynthesis) in Sphingopyxis bauzanensis.
